Carbohydrate-active enzymes of one genome, by CAZy family (locus or protein name [GenBank protein]).
Glycoside Hydrolases (GH) in 70 proteins; GlycosylTransferases (GT) in 38 proteins; Polysaccharide Lyases (PL) in 4 proteins; Carbohydrate Esterases (CE) in 8 proteins; Carbohydrate-Binding Modules (CBM) in 14 proteins

GH1
  ACFJI3_13755 [XHS52956.1]
GH2
  ACFJI3_09760 [XHS56650.1]
  ACFJI3_14550 [XHS53099.1]
  ACFJI3_09865 [XHS56671.1]
  ACFJI3_09900 (GalA) [XHS56676.1]
  ACFJI3_17145 [XHS53591.1]
GH3
  ACFJI3_09655 [XHS56629.1]
  ACFJI3_13830 [XHS57072.1]
  ACFJI3_21130 [XHS54334.1]
  ACFJI3_11825 (NagZ) [XHS52585.1]
  ACFJI3_15390 [XHS53262.1]
  ACFJI3_23515 [XHS54774.1]
  ACFJI3_11375 (fragment) [XHS56936.1]
  ACFJI3_09575 [XHS56616.1]
  ACFJI3_09860 [XHS56670.1]
GH5
  ACFJI3_09315 [XHS56568.1]
GH10
  ACFJI3_13435 [XHS52893.1]
GH13
  ACFJI3_13785 [XHS52962.1]
  ACFJI3_18070 [XHS53766.1]
  ACFJI3_13790 [XHS57070.1]
GH16
  ACFJI3_01285 [XHS55065.1]
GH18
  ACFJI3_03840 [XHS55552.1]
GH18+CE4+GT2
  ACFJI3_13585 [XHS52923.1]
GH19
  ACFJI3_03760 [XHS55537.1]
GH20
  ACFJI3_09870 [XHS56672.1]
  ACFJI3_20385 [XHS54197.1]
GH23
  ACFJI3_06745 [XHS56090.1]
  ACFJI3_06960 [XHS56129.1]
  ACFJI3_19895 [XHS54108.1]
  ACFJI3_08000 [XHS56317.1]
  ACFJI3_22540 [XHS54593.1]
GH25
  ACFJI3_09370 [XHS56579.1]
GH27+CBM51
  ACFJI3_00240 [XHS54873.1]
GH28
  ACFJI3_00120 [XHS54850.1]
GH29
  ACFJI3_09845 [XHS56667.1]
GH30
  ACFJI3_23500 [XHS54771.1]
GH33
  ACFJI3_12885 [XHS52786.1]
GH35
  ACFJI3_14155 [XHS53028.1]
GH43
  ACFJI3_00115 [XHS54849.1]
GH43+CBM32
  ACFJI3_15405 [XHS53265.1]
GH43+CBM91
  ACFJI3_15940 [XHS53364.1]
  ACFJI3_00480 [XHS54916.1]
  ACFJI3_00135 [XHS54853.1]
  ACFJI3_13385 [XHS52883.1]
GH51
  ACFJI3_00260 [XHS54877.1]
GH65
  ACFJI3_13815 [XHS52966.1]
GH67
  ACFJI3_13425 [XHS52891.1]
GH85
  ACFJI3_09755 [XHS56649.1]
GH88
  ACFJI3_00150 [XHS54856.1]
GH92
  ACFJI3_09785 [XHS56655.1]
  ACFJI3_09765 [XHS56651.1]
  ACFJI3_09850 [XHS56668.1]
  ACFJI3_21575 [XHS54415.1]
GH97
  ACFJI3_03055 [XHS55402.1]
  ACFJI3_00155 [XHS54857.1]
  ACFJI3_13780 [XHS52961.1]
  ACFJI3_09600 (fragment) [XHS57035.1]
GH102
  ACFJI3_03735 [XHS55532.1]
GH103
  ACFJI3_08820 [XHS56475.1]
GH105
  ACFJI3_10095 [XHS56712.1]
  ACFJI3_14685 [XHS53126.1]
GH125
  ACFJI3_09855 [XHS56669.1]
  ACFJI3_09740 [XHS56646.1]
GH130
  ACFJI3_18075 [XHS53767.1]
  ACFJI3_17420 [XHS53642.1]
GH144
  ACFJI3_15400 [XHS53264.1]
GH171
  ACFJI3_05980 (fragment) [XHS55950.1]
GHnc
  ACFJI3_05100 (fragment) [XHS55786.1]
  ACFJI3_13315 [XHS52870.1]
GT1
  ACFJI3_02925 [XHS55376.1]
GT2
  ACFJI3_12185 [XHS52652.1]
  ACFJI3_04530 [XHS55680.1]
  ACFJI3_03430 [XHS55472.1]
  ACFJI3_13625 [XHS52931.1]
  ACFJI3_21485 [XHS54400.1]
  ACFJI3_15065 [XHS53200.1]
  ACFJI3_04255 [XHS55627.1]
GT4
  ACFJI3_11515 [XHS57058.1]
  ACFJI3_11055 [XHS56883.1]
  ACFJI3_04925 [XHS55754.1]
  ACFJI3_21295 [XHS54366.1]
  ACFJI3_01870 [XHS55179.1]
  ACFJI3_04090 [XHS55596.1]
  ACFJI3_17425 [XHS53643.1]
  ACFJI3_06350 [XHS56022.1]
  ACFJI3_14320 [XHS53056.1]
  ACFJI3_09285 [XHS56562.1]
  ACFJI3_06325 [XHS56018.1]
  ACFJI3_11035 [XHS56879.1]
  ACFJI3_11020 [XHS56876.1]
  ACFJI3_15330 [XHS53251.1]
  ACFJI3_21280 [XHS54363.1]
  ACFJI3_18065 [XHS53765.1]
GT22
  ACFJI3_19120 (fragment) [XHS57104.1]
GT28
  ACFJI3_11950 (MurG) [XHS52609.1]
GT39
  ACFJI3_15060 (fragment) [XHS53199.1]
GT51
  ACFJI3_19460 [XHS57107.1]
  ACFJI3_17745 [XHS53706.1]
  ACFJI3_21360 [XHS57122.1]
  ACFJI3_20195 (PbpC) [XHS57115.1]
  ACFJI3_05055 (MtgA) [XHS57002.1]
GT119
  ACFJI3_11955 [XHS52610.1]
  ACFJI3_06390 (RodA) [XHS56027.1]
GT121
  ACFJI3_14330 [XHS53058.1]
GTnc
  ACFJI3_03495 (PseG) [XHS55484.1]
  ACFJI3_20185 [XHS54161.1]
PL6
  ACFJI3_16890 [XHS53544.1]
PL10
  ACFJI3_12770 (PelA) [XHS52766.1]
PL17
  ACFJI3_16885 [XHS53543.1]
PL38
  ACFJI3_14695 [XHS53128.1]
CE2
  ACFJI3_21580 [XHS54416.1]
CE8
  ACFJI3_14445 (fragment) [XHS53080.1]
CE9
  ACFJI3_03305 (NagA) [XHS55451.1]
  ACFJI3_20365 (NagA) [XHS57117.1]
  ACFJI3_09895 (NagA) [XHS56675.1]
CE12
  ACFJI3_16870 [XHS53540.1]
  ACFJI3_22065 [XHS54510.1]
CBM50
  ACFJI3_05835 [XHS55925.1]
  ACFJI3_12390 [XHS52693.1]
  ACFJI3_06370 [XHS57014.1]
  ACFJI3_00005 [XHS54829.1]
CBM50+CBM50
  ACFJI3_06170 [XHS55987.1]
CBM66+CBM67+GH78
  ACFJI3_11345 [XHS56930.1]
CBM85
  ACFJI3_18870 [XHS53917.1]

This is Sphingomonas leidyi UC122_23.